A KEGG organism pathway
Organism: Mycoplasmopsis bovis Hubei-1 (Prokaryotes > Bacteria > Mycoplasmatota > Mycoplasmopsis)
Genes are placed on KEGG's reference pathway by orthology. The organism may not use every step.

Reactions:
- Peptide => L-Proline. Peptide + H2O <=> L-Proline + Peptide (R00135, EC 3.4.11.5). Catalysed by proline iminopeptidase: pip (MMB_0072).

The pathway described above: Arginine and proline metabolism - Mycoplasmopsis bovis Hubei-1
KEGG pathway mbh00330
Class: Metabolism > Amino acid metabolism
